Pathway: Nitrogen metabolism - Salisediminibacterium beveridgei
KEGG pathway bbev00910
Organism: Salisediminibacterium beveridgei (Prokaryotes > Bacteria > Bacilli > Salisediminibacterium)
Derived from the reference map by orthology, which does not show that the pathway is active here.
Class: Metabolism > Energy metabolism

[Dissimilatory nitrate reduction, nitrate => ammonia (module M00530, complete in this genome)]
1. Nitrate => Nitrite. Nitrite + Acceptor + H2O <=> Nitrate + Reduced acceptor (R00798, EC 1.7.99.-). Catalysed by nitrate reductase / nitrite oxidoreductase, alpha subunit: narG (BBEV_0804); nitrate reductase / nitrite oxidoreductase, beta subunit: narH (BBEV_0805); nitrate reductase gamma subunit: narI (BBEV_0807). Alternatively: Nitrate + Hydroquinone <=> Nitrite + Quinone + H2O (R09497, EC 1.7.5.1). Catalysed by nitrate reductase / nitrite oxidoreductase, alpha subunit: narG; nitrate reductase / nitrite oxidoreductase, beta subunit: narH; nitrate reductase gamma subunit: narI.
2. Nitrite => Ammonia. Ammonia + 2 H2O + 6 Ferricytochrome c <=> Nitrite + 6 Ferrocytochrome c + 6 H+ (R05712, EC 1.7.2.2). Catalysed by nitrite reductase (cytochrome c-552): nrfA (BBEV_0815); cytochrome c nitrite reductase small subunit: nrfH (BBEV_0814).

[Further reactions]
  Ammonia => L-Glutamine. ATP + L-Glutamate + Ammonia <=> ADP + Orthophosphate + L-Glutamine (R00253, EC 6.3.1.2). Catalysed by glutamine synthetase: glnA (BBEV_1742).
  L-Glutamate <=> Ammonia. L-Glutamate + NAD+ + H2O <=> 2-Oxoglutarate + Ammonia + NADH + H+ (R00243, EC 1.4.1.2, 1.4.1.3). Catalysed by glutamate dehydrogenase: gudB (BBEV_1419); glutamate dehydrogenase (NAD(P)+): gdhA (BBEV_2927).
  L-Glutamate <=> Ammonia. L-Glutamate + NADP+ + H2O <=> 2-Oxoglutarate + Ammonia + NADPH + H+ (R00248, EC 1.4.1.13, 1.4.1.3, 1.4.1.4). Catalysed by glutamate dehydrogenase (NAD(P)+): gdhA; glutamate dehydrogenase (NADP+): gdh-1 (BBEV_1537), gdh-2 (BBEV_2469); glutamate synthase (NADPH) large chain: gltS (BBEV_2292), gltA (BBEV_1996); glutamate synthase (NADPH) small chain: gltD-2 (BBEV_1995), gltD-1 (BBEV_0058).
  L-Glutamine => L-Glutamate. 2 L-Glutamate + NADP+ <=> L-Glutamine + 2-Oxoglutarate + NADPH + H+ (R00114, EC 1.4.1.13). Catalysed by glutamate synthase (NADPH) large chain: gltS, gltA; glutamate synthase (NADPH) small chain: gltD-2, gltD-1.
  CO2 => HCO3-. HCO3- + H+ <=> CO2 + H2O (R10092, EC 4.2.1.1). Catalysed by carbonic anhydrase: can (BBEV_2360).
  Hydroxylamine => Ammonia. Ammonia + NAD+ + H2O <=> Hydroxylamine + NADH + H+ (R00143, EC 1.7.99.1). Catalysed by hydroxylamine reductase: hcp (BBEV_1168).
  2-Nitropropane => Nitrite. Ethylnitronate + Oxygen + Reduced FMN <=> Acetaldehyde + Nitrite + FMN + H2O (R00025, EC 1.13.12.16). Catalysed by nitronate monooxygenase: BBEV_2504.
  Formamide => Ammonia + Formate. Formamide + H2O <=> Formate + Ammonia (R00524, EC 3.5.1.49). Catalysed by formamidase: BBEV_1679.

[Other genes on the map]
  narK (BBEV_0808): Nitrate/nitrite transporter [K02575]
  BBEV_0809: Nitrate/nitrite transporter [K02575]

[Modules complete in this genome]
  Dissimilatory nitrate reduction, nitrate => ammonia (M00530)
